Glycogen metabolism in Lobosporangium transversale

Class: Glycan biosynthesis. Proteins placed by automatic annotation (unreviewed entries).

Other members. Genes: BCR41DRAFT_361755 (A0A1Y2GAF4)
